NAD Metabolism in Pseudorhodobacter psychrotolerans PAMC 27389
Subsystem of EMBL GEMs Pseudorhodobacter psychrotolerans PAMC 27389, a genome-scale metabolic model of Pseudorhodobacter psychrotolerans PAMC 27389. It holds 5 reactions and 5 genes.
The model file names no subsystems; reactions are grouped by the subsystem or pathway that their identifiers have in BiGG, VMH, KEGG or MetaCyc, so a group may be only a fragment of its pathway.

1. Nicotinate-mononucleotide adenylyltransferase, EC 6.3.5.1
   ATP + Deamino-NAD+ + L-Glutamine + H2O -> AMP + L-Glutamate + H+ + Nicotinamide adenine dinucleotide + Diphosphate  (cytosol)
   Genes: WP_054007276.1

2. Nicotinamide ribonucleotide phosphohydrolase, EC 3.1.3.5
   H2O + NMN -> Phosphate + N Ribosylnicotinamide C11H15N2O5  (cytosol)
   Genes: WP_054007030.1 or WP_082351547.1

3. Purine nucleoside phosphorylase, EC 2.4.2.1
   Phosphate + N Ribosylnicotinamide C11H15N2O5 <-> H+ + Nicotinamide + Alpha-D-Ribose 1-phosphate  (cytosol)
   Genes: WP_054007058.1 or WP_054009009.1

4. Nicotinate D-ribonucleotide synthase (ATP), EC 2.7.1.173
   ATP + Nicotinate D-ribonucleoside -> ADP + H+ + Nicotinate D-ribonucleotide  (cytosol)
   Genes: WP_054007030.1

5. 5'-nucleotidase, EC 3.1.3.5
   H2O + Nicotinate D-ribonucleotide -> Phosphate + Nicotinate D-ribonucleoside  (cytosol)
   Genes: WP_082351547.1

Genes: WP_054007276.1, WP_054007030.1, WP_082351547.1, WP_054007058.1, WP_054009009.1